Organism: Beta vulgaris subsp. vulgaris
Source: MapMan bin assignment (MapMan store resource 534)

Components (9):
bv9_205130_yfap bv7_160240_apkw bv6_128670_wwkf bv6_135270_mwus bv7_171390_hwua bv9_217560_rxpw bv9_203710_siot bv5_116360_sefr bv1_003400_cpow

Assembly (1):
bv9_214030_skfx

MapMan bin: Cellular respiration > tricarboxylic acid cycle > succinate dehydrogenase complex
Identifier: 2.3.6
Parent bin: Cellular respiration > tricarboxylic acid cycle
Child terms with annotated genes: Cellular respiration > tricarboxylic acid cycle > succinate dehydrogenase complex > components (9); Cellular respiration > tricarboxylic acid cycle > succinate dehydrogenase complex > assembly (1)
